Organism: Aphanothece sacrum FPU1. Proteins placed by automatic annotation (unreviewed entries).

Sub-pathway: UMP from uracil
Step 1 of 1: uracil phosphoribosyltransferase (EC 2.4.2.9). Genes: AsFPU1_1577 (A0A401IG35)
  UMP + diphosphate = 5-phospho-alpha-D-ribose 1-diphosphate + uracil [RHEA:13017]

Pathway: UMP biosynthesis via salvage pathway (pyrimidine metabolism) in Aphanothece sacrum FPU1.
